A KEGG organism pathway
Organism: Paraflavitalea soli (Prokaryotes > Bacteria > Bacteroidota > Paraflavitalea)
Projected from a reference pathway through KEGG orthologs, so not all of it need apply to this organism.

Reaction sequence 1:
1) L-Glutamate => N-Acetyl-L-glutamate. Acetyl-CoA + L-Glutamate <=> CoA + N-Acetyl-L-glutamate (R00259, EC 2.3.1.1). Catalysed by amino-acid N-acetyltransferase: D3H65_00550.
2) N-Acetyl-L-glutamate => N-Acetyl-L-glutamate 5-phosphate. ATP + N-Acetyl-L-glutamate <=> ADP + N-Acetyl-L-glutamate 5-phosphate (R02649, EC 2.7.2.8). Catalysed by acetylglutamate kinase: argB (D3H65_20720).
3) N-Acetyl-L-glutamate 5-phosphate => N-Acetyl-L-glutamate 5-semialdehyde. N-Acetyl-L-glutamate 5-semialdehyde + Orthophosphate + NADP+ <=> N-Acetyl-L-glutamate 5-phosphate + NADPH + H+ (R03443, EC 1.2.1.38). Catalysed by N-acetyl-gamma-glutamyl-phosphate reductase: D3H65_20705.
4) N-Acetyl-L-glutamate 5-semialdehyde => N-Acetylornithine. N-Acetylornithine + 2-Oxoglutarate <=> N-Acetyl-L-glutamate 5-semialdehyde + L-Glutamate (R02283, EC 2.6.1.11). Catalysed by acetylornithine/N-succinyldiaminopimelate aminotransferase: D3H65_20710.
5) N-Acetylornithine => L-Ornithine. N-Acetylornithine + H2O <=> Acetate + L-Ornithine (R00669, EC 3.5.1.16). Catalysed by acetylornithine deacetylase: D3H65_20725.

Reaction sequence 2 (genes listed for only part of it):
1) L-Glutamate => N-Acetyl-L-glutamate. Reaction R00259 (D3H65_00550), as in step 1 of reaction sequence 1.
2) N-Acetyl-L-glutamate => N-Acetyl-L-glutamate 5-phosphate. Reaction R02649 (argB), as in step 2 of reaction sequence 1.
3) N-Acetyl-L-glutamate 5-phosphate => N-Acetyl-L-glutamate 5-semialdehyde. Reaction R03443 (D3H65_20705), as in step 3 of reaction sequence 1.
4) N-Acetyl-L-glutamate 5-semialdehyde => N-Acetylornithine. Reaction R02283 (D3H65_20710), as in step 4 of reaction sequence 1.
5) N-Acetylornithine + Carbamoyl phosphate => N-Acetyl-L-citrulline. Reaction R07245. No gene is listed for this step.
6) N-Acetyl-L-citrulline => L-Citrulline. N-Acetyl-L-citrulline + H2O <=> Acetate + L-Citrulline (R09107, EC 3.5.1.16). Catalysed by acetylornithine deacetylase: D3H65_20725.
7) L-Citrulline + L-Aspartate => N-(L-Arginino)succinate. ATP + L-Citrulline + L-Aspartate <=> AMP + Diphosphate + N-(L-Arginino)succinate (R01954, EC 6.3.4.5). Catalysed by argininosuccinate synthase: D3H65_20700.
8) N-(L-Arginino)succinate => L-Arginine + Fumarate. N-(L-Arginino)succinate <=> Fumarate + L-Arginine (R01086, EC 4.3.2.1). Catalysed by argininosuccinate lyase: argH (D3H65_20730).

Reaction sequence 3 (genes listed for only part of it):
1) Ammonia => L-Glutamine. ATP + L-Glutamate + Ammonia <=> ADP + Orthophosphate + L-Glutamine (R00253, EC 6.3.1.2). Catalysed by glutamine synthetase: D3H65_14815.
2) L-Glutamine => Carbamoyl phosphate. 2 ATP + L-Glutamine + HCO3- + H2O <=> 2 ADP + Orthophosphate + L-Glutamate + Carbamoyl phosphate (R00575, EC 6.3.5.5). Catalysed by carbamoyl-phosphate synthase large subunit: D3H65_16845, D3H65_20840; carbamoyl-phosphate synthase small subunit: D3H65_31345.
3) Carbamoyl phosphate => L-Citrulline. Reaction R01398. No gene is listed for this step.
4) L-Citrulline => N-(L-Arginino)succinate. Reaction R01954 (D3H65_20700), as in step 7 of reaction sequence 2.
5) N-(L-Arginino)succinate => L-Arginine. Reaction R01086 (argH), as in step 8 of reaction sequence 2.
6) L-Arginine => CO2 + Ammonia. Reaction R13308. No gene is listed for this step.

Further reactions:
* L-Glutamate <=> Ammonia. L-Glutamate + NAD+ + H2O <=> 2-Oxoglutarate + Ammonia + NADH + H+ (R00243, EC 1.4.1.3). Catalysed by glutamate dehydrogenase (NAD(P)+): D3H65_16440.
* L-Glutamate <=> Ammonia. L-Glutamate + NADP+ + H2O <=> 2-Oxoglutarate + Ammonia + NADPH + H+ (R00248, EC 1.4.1.3). Catalysed by glutamate dehydrogenase (NAD(P)+): D3H65_16440.
* L-Arginine <=> L-Citrulline. L-Arginine + H2O <=> L-Citrulline + Ammonia (R00552, EC 3.5.3.6). Catalysed by arginine deiminase: D3H65_02935.
* L-Glutamine => Ammonia. L-Glutamine + H2O <=> L-Glutamate + Ammonia (R00256, EC 3.5.1.2, 6.3.5.5). Catalysed by carbamoyl-phosphate synthase large subunit: D3H65_16845, D3H65_20840; carbamoyl-phosphate synthase small subunit: D3H65_31345; phosphoribosylformylglycinamidine synthase subunit PurQ / glutaminase: purQ (D3H65_28695).
* 2-Oxoglutarate => L-Glutamate. L-Aspartate + 2-Oxoglutarate <=> Oxaloacetate + L-Glutamate (R00355, EC 2.6.1.1). Catalysed by aspartate aminotransferase: D3H65_05190, D3H65_24475, D3H65_16620.

This pathway is Arginine biosynthesis - Paraflavitalea soli.
KEGG pathway pseg00220
Class: Metabolism > Amino acid metabolism

Modules complete in this genome:
* Ornithine biosynthesis, glutamate => ornithine (M00028)
